# Starch and sucrose metabolism - Levilactobacillus brevis ATCC 367
KEGG pathway lbr00500
Organism: Levilactobacillus brevis ATCC 367 (Prokaryotes > Bacteria > Bacilli > Levilactobacillus)
The steps and any description are KEGG's general ones. This genome's genes are matched to them by orthology.
Class: Metabolism > Carbohydrate metabolism

## Reactions
- D-Glucose 1-phosphate => UDP-glucose. UTP + D-Glucose 1-phosphate <=> Diphosphate + UDP-glucose (R00289, EC 2.7.7.9). Catalysed by UTP--glucose-1-phosphate uridylyltransferase: LVIS_0644.
- D-Glucose 1-phosphate <=> D-Glucose 6-phosphate (R08639, EC 5.4.2.2). Catalysed by phosphoglucomutase: LVIS_1907.
- D-Glucose => D-Glucose 6-phosphate. ATP + D-Glucose <=> ADP + D-Glucose 6-phosphate (R00299, EC 2.7.1.2). Catalysed by glucokinase: LVIS_0996.
- beta-D-Glucose 1-phosphate <=> D-Glucose 6-phosphate (R11310, EC 5.4.2.6). Catalysed by beta-phosphoglucomutase: LVIS_1518, LVIS_1925.
- D-Glucose 6-phosphate <=> D-Fructose 6-phosphate (R00771, EC 5.3.1.9). Catalysed by glucose-6-phosphate isomerase: LVIS_1312.
- Cellobiose => D-Glucose. Cellobiose + H2O <=> 2 D-Glucose (R00306, EC 3.2.1.21). Catalysed by beta-glucosidase: LVIS_1961.
- Cellobiose => 6-Phospho-beta-D-glucosyl-(1,4)-D-glucose. Protein N(pi)-phospho-L-histidine + Cellobiose <=> Protein histidine + 6-Phospho-beta-D-glucosyl-(1,4)-D-glucose (R11172, EC 2.7.1.205). Catalysed by cellobiose PTS system EIIC component: LVIS_0342, LVIS_1821.
- 6-Phospho-beta-D-glucosyl-(1,4)-D-glucose => D-Glucose 6-phosphate + D-Glucose. 6-Phospho-beta-D-glucosyl-(1,4)-D-glucose + H2O <=> D-Glucose + D-Glucose 6-phosphate (R00839, EC 3.2.1.86). Catalysed by 6-phospho-beta-glucosidase: LVIS_0465.
- Cellodextrin => Cellobiose + D-Glucose. Cellodextrin + (n-2) H2O <=> (n-2) D-Glucose + Cellobiose (R02887, EC 3.2.1.21). Catalysed by beta-glucosidase: LVIS_1961.
- Maltose => D-Glucose. Maltose + H2O <=> 2 D-Glucose (R00028, EC 3.2.1.20). Catalysed by alpha-glucosidase: LVIS_0137, LVIS_0309.
- Maltose => D-Glucose + beta-D-Glucose 1-phosphate. Maltose + Orthophosphate <=> D-Glucose + beta-D-Glucose 1-phosphate (R01555, EC 2.4.1.8). Catalysed by maltose phosphorylase: LVIS_0358.
- Dextrin => D-Glucose. Dextrin + H2O <=> D-Glucose + Dextrin (R01791, EC 3.2.1.10). Catalysed by oligo-1,6-glucosidase: LVIS_2180.
- Sucrose => D-Glucose + D-Fructose. Sucrose + H2O <=> D-Fructose + D-Glucose (R00801, EC 3.2.1.10, 3.2.1.20). Catalysed by oligo-1,6-glucosidase: LVIS_2180; alpha-glucosidase: LVIS_0137, LVIS_0309.
- D-Fructose => D-Fructose 6-phosphate. ATP + D-Fructose <=> ADP + D-Fructose 6-phosphate (R00760, EC 2.7.1.4). Catalysed by fructokinase: LVIS_2163.
- Isomaltose => D-Glucose. Isomaltose + H2O <=> alpha-D-Glucose + D-Glucose (R01718, EC 3.2.1.10). Catalysed by oligo-1,6-glucosidase: LVIS_2180.
- beta-D-Glucoside => D-Glucose. beta-D-Glucoside + H2O <=> D-Glucose + ROH (R03527, EC 3.2.1.21). Catalysed by beta-glucosidase: LVIS_1961.
